Organism: Malus domestica
Source: MapMan bin assignment (PLAZA 5.0)

Genes assigned to this bin (2):
- MD09G1219200
- MD17G1202600

MapMan bin: Protein translocation > chloroplast > outer envelope TOC translocation system > receptor GTPase (Toc33/Toc34)
Identifier: 23.1.2.3
Parent bin: Protein translocation > chloroplast > outer envelope TOC translocation system
